EMBL GEMs Acidovorax avenae subsp avenae ATCC 19860: Valine, leucine, and isoleucine metabolism
Organism: Acidovorax avenae subsp avenae ATCC 19860
19 reactions and 23 genes.
The model file names no subsystems; reactions are grouped by the subsystem or pathway that their identifiers have in BiGG, VMH, KEGG or MetaCyc, so a group may be only a fragment of its pathway.

1. 3-hydroxyisobutyryl-CoA hydrolase, EC 3.1.2.4
   H2O + (S)-3-Hydroxyisobutyryl-CoA => CoA + H+ + 3-Hydroxy-2-methylpropanoate  (cytosol)

2. 3-hydroxyisobutyrate dehydrogenase, EC 1.1.1.35
   NAD+ + 3-Hydroxy-2-methylpropanoate => H+ + NADH + (S)-Methylmalonate semialdehyde  (cytosol)
   Genes: WP_013593086.1 or WP_013595015.1

3. Acyl CoA dehydrogenase  isobutyryl CoA, EC 1.3.99.2
   O2 + 2 Isobutyryl-CoA => 2 H2O + 2 2-Methylprop-2-enoyl-CoA  (cytosol)
   Genes: WP_013593301.1 or WP_041828906.1

4. Dihydroxy-acid dehydratase (2,3-dihydroxy-3-methylbutanoate), EC 4.2.1.9
   (R)-2,3-Dihydroxy-3-methylbutanoate => 3-Methyl-2-oxobutanoate + H2O  (cytosol)
   Genes: WP_011795020.1 or WP_013593151.1 or WP_013593986.1 or WP_013595289.1

5. 2-isopropylmalate synthase, EC 2.3.3.13
   3-Methyl-2-oxobutanoate + Acetyl-CoA + H2O => 3-Carboxy-3-hydroxy-4-methylpentanoate + CoA + H+  (cytosol)
   Genes: WP_013594599.1 or WP_041828875.1

6. 2-isopropylmalate hydratase, EC 4.2.1.33
   2-Isopropylmaleate + H2O <=> 3-Carboxy-3-hydroxy-4-methylpentanoate  (cytosol)
   Genes: WP_011794366.1 or (WP_011794366.1 and WP_013593696.1)

7. Valine transaminase, EC 2.6.1.6
   2-Oxoglutarate + L-Valine <=> 3-Methyl-2-oxobutanoate + L-Glutamate  (cytosol)
   Genes: WP_013592829.1

8. Valine-pyruvate aminotransferase, EC 2.6.1.66
   3-Methyl-2-oxobutanoate + L-Alanine => Pyruvate + L-Valine  (cytosol)
   Genes: WP_013596681.1

9. 2-aceto-2-hydroxybutanoate synthase, EC 2.2.1.6
   2-Oxobutanoate + H+ + Pyruvate => (S)-2-Aceto-2-hydroxybutanoate + CO2  (cytosol)
   Genes: WP_011796185.1 and WP_013594596.1

10. Ketol-acid reductoisomerase (2-Acetolactate), EC 1.1.1.86
   (S)-2-Aceto-2-hydroxybutanoate + H+ + NADPH <=> (R)-2,3-Dihydroxy-3-methylpentanoate + NADP+  (cytosol)
   Genes: WP_013594597.1

11. Dihydroxy-acid dehydratase (2,3-dihydroxy-3-methylpentanoate), EC 4.2.1.9
   (R)-2,3-Dihydroxy-3-methylpentanoate => (S)-3-Methyl-2-oxopentanoate + H2O  (cytosol)
   Genes: WP_011795020.1 or WP_013593151.1 or WP_013593986.1 or WP_013595289.1

12. Isoleucine transaminase, EC 2.6.1.42
   2-Oxoglutarate + L-Isoleucine <=> (S)-3-Methyl-2-oxopentanoate + L-Glutamate  (cytosol)
   Genes: WP_013592829.1

13. Leucine transaminase (irreversible), EC 2.6.1.67
   4-Methyl-2-oxopentanoate + L-Glutamate => 2-Oxoglutarate + L-Leucine  (cytosol)
   Genes: WP_013592829.1

14. Acetolactate synthase, EC 2.2.1.6
   H+ + 2 Pyruvate => (S)-2-Acetolactate + CO2  (cytosol)
   Genes: WP_011796185.1 and WP_013594596.1

15. Ketol-acid reductoisomerase (2,3-dihydroxy-3-methylbutanoate), EC 1.1.1.86
   (R)-2,3-Dihydroxy-3-methylbutanoate + NADP+ <=> (S)-2-Acetolactate + H+ + NADPH  (cytosol)
   Genes: WP_013594597.1

16. 3-isopropylmalate dehydrogenase, EC 1.1.1.85
   3-Carboxy-2-hydroxy-4-methylpentanoate + NAD+ => 3-Carboxy-4-methyl-2-oxopentanoate + H+ + NADH  (cytosol)
   Genes: WP_013593695.1

17. 2-Oxo-4-methyl-3-carboxypentanoate decarboxylation, EC 1.1.1.85
   3-Carboxy-4-methyl-2-oxopentanoate + H+ => 4-Methyl-2-oxopentanoate + CO2  (cytosol)
   Genes: none (spontaneous)

18. 3-isopropylmalate dehydratase, EC 4.2.1.33
   3-Carboxy-2-hydroxy-4-methylpentanoate <=> 2-Isopropylmaleate + H2O  (cytosol)
   Genes: WP_011794366.1 or (WP_011794366.1 and WP_013593696.1)

19. L-threonine deaminase, EC 4.3.1.19
   L-Threonine => 2-Oxobutanoate + Ammonium  (cytosol)
   Genes: WP_013592690.1 or WP_013593348.1 or WP_013594477.1 or WP_013596080.1 or WP_013596686.1

Genes: WP_011796185.1, WP_013594596.1, WP_013593301.1, WP_041828906.1, WP_011795020.1, WP_013593151.1, WP_013593986.1, WP_013595289.1, WP_013593086.1, WP_013595015.1, WP_013592829.1, WP_013593695.1, WP_011794366.1, WP_013593696.1, WP_013594599.1, WP_041828875.1, WP_013594597.1, WP_013592690.1, WP_013593348.1, WP_013594477.1, WP_013596080.1, WP_013596686.1, WP_013596681.1